Organism: Caldimonas brevitalea. Proteins placed by automatic annotation (unreviewed entries).

Sub-pathway: dUMP from dCTP (dUTP route)
Step 1 of 2: dCTP deaminase (EC 3.5.4.13). Genes: dcd (AAW51_1383, A0A0G3BF62)
  dCTP + H2O + H(+) = dUTP + NH4(+) [RHEA:22680]
Step 2 of 2: dUTP diphosphatase (EC 3.6.1.23). Genes: dut (AAW51_1687, A0A0G3BK61)
  dUTP + H2O = dUMP + diphosphate + H(+) [RHEA:10248]

Pathway: dUMP biosynthesis (pyrimidine metabolism) in Caldimonas brevitalea.
